GDP-alpha-D-mannose biosynthesis in Aspergillus taichungensis

Class: Nucleotide-sugar biosynthesis. Proteins placed by automatic annotation (unreviewed entries).

Sub-pathway: alpha-D-mannose 1-phosphate from D-fructose 6-phosphate
Step 1 of 2: mannose-6-phosphate isomerase (EC 5.3.1.8). Genes: BDW42DRAFT_114286 (A0A2J5HSF9)
  D-mannose 6-phosphate = D-fructose 6-phosphate [RHEA:12356]
Step 2 of 2: phosphomannomutase (EC 5.4.2.8). Genes: BDW42DRAFT_165010 (A0A2J5I0D7)
  alpha-D-mannose 1-phosphate = D-mannose 6-phosphate [RHEA:11140]

Sub-pathway: GDP-alpha-D-mannose from alpha-D-mannose 1-phosphate (GTP route)
Step 1 of 1: mannose-1-phosphate guanylyltransferase (EC 2.7.7.13). Genes: BDW42DRAFT_97872 (A0A2J5HW34)
  alpha-D-mannose 1-phosphate + GTP + H(+) = GDP-alpha-D-mannose + diphosphate [RHEA:15229]
